CTP biosynthesis via de novo pathway in Saccharopolyspora flava

Class: Pyrimidine metabolism. Proteins placed by automatic annotation (unreviewed entries).

Sub-pathway: UDP from UMP (UMPK route)
Step 1 of 1: UMP kinase (EC 2.7.4.22). Genes: pyrH (SAMN05660874_00501, A0A1I6P6S2)
  UMP + ATP = UDP + ADP [RHEA:24400]

Sub-pathway: CTP from UDP
Step 2 of 2: CTP synthase (glutamine hydrolyzing) (EC 6.3.4.2). Genes: pyrG (SAMN05660874_04482, A0A1I6U236)
  UTP + L-glutamine + ATP + H2O = CTP + L-glutamate + ADP + phosphate + 2 H(+) [RHEA:26426]
  UTP + NH4(+) + ATP = CTP + ADP + phosphate + 2 H(+) [RHEA:16597]
  L-glutamine + H2O = L-glutamate + NH4(+) [RHEA:15889]
